# Acylcarnitine (2E,4Z)-hexadeca-2,4-dienedioylcarnitine (SMP0124284, PW125740)

Organism: Homo sapiens
Category: Metabolite Pathway / Metabolic

## Description
(2E,4Z)-hexadeca-2,4-dienedioylcarnitine is an acylcarnitine. The general role of acylcarnitines is to transport acyl-groups, organic acids and fatty acids, from the cytoplasm into the mitochondria so that they can be broken down to produce energy. As part of this process, (2E,4Z)-hexadeca-2,4-dienedioic acid is first transported into the cell via the long-chain fatty acid transport protein 1 (FATP1). Once inside the cell it undergoes a reaction to form an acyl-CoA derivative called (2E,4Z)-hexadeca-2,4-dienedioyl-CoA. This reaction is facilitated by the long-chain fatty-acid CoA ligase 1 protein, which adds a CoA moiety to appropriate acyl groups. Many acyl-CoA groups will then further react with other zwitterionic compounds such as carnitine (to form acylcarnitines) and amino acids (to form acyl amides). The carnitine needed to form acylcarnitines inside the cell is transported into the cell by the organic cation/carnitine transporter 2. In forming an acylcarnitine derivative, (2E,4Z)-hexadeca-2,4-dienedioyl-CoA reacts with L-carnitine to form (2E,4Z)-hexadeca-2,4-dienedioylcarnitine. This reaction is catalyzed by carnitine O-palmitoyltransferase. This enzyme resides in the mitochondrial outer membrane. While this reaction takes place, the (2E,4Z)-hexadeca-2,4-dienedioylcarnitine is moved into the mitochondrial intermembrane space. Following the reaction, the newly synthesized acylcarnitine is transported into the mitochondrial matrix by a mitochondrial carnitine/acylcarnitine carrier protein found in the mitochondrial inner membrane. Once in the matrix, (2E,4Z)-hexadeca-2,4-dienedioylcarnitine can react with the carnitine O-palmitoyltransferase 2 enzyme found in the mitochondrial inner membrane to once again form (2E,4Z)-hexadeca-2,4-dienedioyl-CoA and L-carnitine. (2E,4Z)-hexadeca-2,4-dienedioyl-CoA then enters into the mitochondrial beta-oxidation pathway to form aceytl-CoA. Acetyl-CoA can go on to enter the TCA cycle, or it can react with L-carnitine to form L-acetylcarnitine in a reaction catalyzed by Carnitine O-acetyltransferase. This reaction can occur in both directions, and L-acetylcarnitine and CoA can react to form acetyl-CoA and L-carnitine in certain circumstances. Finally, acetyl-CoA in the cytosol can be catalyzed by acetyl-CoA carboxylase 1 to form malonyl-CoA, which inhibits the action of carnitine O-palmitoyltransferase 1, thereby preventing (2E,4Z)-hexadeca-2,4-dienedioylcarnitine from forming and thereby preventing it from being transported into the mitochondria.

## Proteins
Carnitine O-palmitoyltransferase 1, liver isoform (CPT1A, P50416); Long-chain fatty acid transport protein 1 (SLC27A1, Q6PCB7); Mitochondrial carnitine/acylcarnitine carrier protein (SLC25A20, O43772); Long-chain-fatty-acid--CoA ligase 1 (ACSL1, P33121); Acetyl-CoA carboxylase 1 (ACACA, Q13085); Malonyl-CoA decarboxylase, mitochondrial (MLYCD, O95822); Carnitine O-palmitoyltransferase 2, mitochondrial (CPT2, P23786); Carnitine O-acetyltransferase (CRAT, P43155); Transporter

## Genes in the diagram
SLC22A5

## Compounds and other labels in the diagram
Acetyl-CoA; Adenosine monophosphate; Adenosine triphosphate; Biotin; Carbon dioxide; Coenzyme A; Fatty Acids; L-Acetylcarnitine; L-Carnitine; Magnesium; Malonyl-CoA; Manganese; Pyrophosphate

## Reactions among these elements
1. Malonyl-CoA => Acetyl-CoA + Carbon dioxide; enzyme: Malonyl-CoA decarboxylase, mitochondrial (MLYCD)
2. Acetyl-CoA + L-Carnitine <=> L-Acetylcarnitine + Coenzyme A; enzyme: Carnitine O-acetyltransferase (CRAT)
3. L-Acetylcarnitine + L-Carnitine => Acetyl-CoA + Coenzyme A; enzyme: Carnitine O-acetyltransferase (CRAT)
4. Acetyl-CoA => Malonyl-CoA; enzyme: Acetyl-CoA carboxylase 1 (ACACA)

## References
PMID 1607358, PMID 8584017, PMID 14702039, PMID 12189492, PMID 7892212